Glyoxylate cycle in Sphingomonas kyeonggiensis

Class: Carbohydrate metabolism. Proteins placed by automatic annotation (unreviewed entries).

Sub-pathway: (S)-malate from isocitrate
Step 2 of 2: malate synthase (EC 2.3.3.9). Genes: glcB (GGR46_001668, A0A7W6JTH1), glcB (HNP52_001759, A0A7W7K1K1)
  glyoxylate + acetyl-CoA + H2O = (S)-malate + CoA + H(+) [RHEA:18181]
